Carbohydrate-active enzymes of one genome, by CAZy family (locus or protein name [GenBank protein]).
Glycoside Hydrolases (GH) in 43 proteins; GlycosylTransferases (GT) in 49 proteins; Polysaccharide Lyases (PL) in 3 proteins; Carbohydrate Esterases (CE) in 9 proteins; Carbohydrate-Binding Modules (CBM) in 25 proteins

GH1
  ACROU4_20240 (BglH) [XUW67244.1]
  ACROU4_03370 [XUW67986.1]
GH3
  ACROU4_01260 [XUW67624.1]
GH4
  ACROU4_19890 (LicH) [XUW67184.1]
  ACROU4_15445 (MelA) [XUW66389.1]
  ACROU4_04780 (GlvA) [XUW68240.1]
GH5+CBM3
  ACROU4_10345 [XUW69243.1]
GH11
  ACROU4_10890 (XynA) [XUW65557.1]
GH13
  ACROU4_01830 [XUW67721.1]
  ACROU4_04590 (TreC) [XUW68204.1]
  ACROU4_16085 [XUW66481.1]
  ACROU4_17805 [XUW66796.1]
GH13+CBM26
  ACROU4_01930 (AmyE) [XUW67741.1]
GH16
  ACROU4_03040 (BglS) [XUW67930.1]
GH18
  ACROU4_17515 [XUW66744.1]
GH23
  ACROU4_06550 [XUW68543.1]
  ACROU4_11090 [XUW65580.1]
  ACROU4_21020 [XUW67380.1]
  ACROU4_07635 [XUW68737.1]
GH30
  ACROU4_10370 [XUW69247.1]
GH32
  ACROU4_17750 [XUW69427.1]
  ACROU4_19630 (SacA) [XUW67136.1]
GH32+CBM66
  ACROU4_13840 [XUW66084.1]
GH42
  ACROU4_17580 [XUW66757.1]
GH43
  ACROU4_14805 (AbnA) [XUW66269.1]
GH43+CBM6
  ACROU4_10375 [XUW69248.1]
GH43+CBM91
  ACROU4_10045 (XynB) [XUW69193.1]
GH46
  ACROU4_13815 (CsN) [XUW66081.1]
GH51
  ACROU4_14650 (AbfB) [XUW66239.1]
  ACROU4_14760 (AbfA) [XUW69401.1]
GH53
  ACROU4_17575 [XUW66756.1]
GH65
  ACROU4_17810 [XUW69428.1]
GH68
  ACROU4_17745 [XUW66786.1]
GH73
  ACROU4_15970 (LytG) [XUW66466.1]
  ACROU4_18455 [XUW66913.1]
GH126
  ACROU4_02565 [XUW67856.1]
GH171
  ACROU4_01255 [XUW67623.1]
GHnc
  ACROU4_07085 [XUW68640.1]
GT1
  ACROU4_03315 [XUW67975.1]
  ACROU4_07415 [XUW68699.1]
  ACROU4_11245 [XUW65610.1]
GT2
  ACROU4_11430 [XUW65644.1]
  ACROU4_17685 (EpsE) [XUW66775.1]
  ACROU4_18415 [XUW66906.1]
  ACROU4_18420 [XUW66907.1]
  ACROU4_17670 [XUW66773.1]
  ACROU4_08005 [XUW68802.1]
  ACROU4_18320 (TuaG) [XUW66889.1]
  ACROU4_19565 (SpsA) [XUW67123.1]
  ACROU4_10360 [XUW69245.1]
  ACROU4_04970 [XUW68276.1]
  ACROU4_06990 [XUW68622.1]
  ACROU4_07760 [XUW68758.1]
  ACROU4_07900 [XUW68781.1]
  ACROU4_04370 [XUW68163.1]
  ACROU4_02580 [XUW67858.1]
  ACROU4_17660 [XUW66771.1]
  ACROU4_08215 [XUW68842.1]
  ACROU4_19600 [XUW67130.1]
GT4
  ACROU4_15745 (CotsA) [XUW66447.1]
  ACROU4_17690 [XUW66776.1]
  ACROU4_18385 (fragment) [XUW66901.1]
  ACROU4_13125 [XUW65961.1]
  ACROU4_11855 (BshA) [XUW65722.1]
  ACROU4_18390 [XUW66902.1]
  ACROU4_15730 [XUW66444.1]
  ACROU4_18315 (TuaH) [XUW66888.1]
  ACROU4_18340 (TuaC) [XUW66893.1]
  ACROU4_18380 [XUW66900.1]
GT5
  ACROU4_15765 (GlgA) [XUW66451.1]
GT8
  ACROU4_19830 [XUW67173.1]
GT26
  ACROU4_18425 [XUW66908.1]
GT28
  ACROU4_08990 (MurG) [XUW68989.1]
  ACROU4_11580 [XUW65673.1]
  ACROU4_07985 [XUW68798.1]
GT35
  ACROU4_15760 (GlgP) [XUW66450.1]
GT51
  ACROU4_16200 [XUW66501.1]
  ACROU4_19380 [XUW67087.1]
  ACROU4_11785 [XUW65709.1]
  ACROU4_05820 [XUW68408.1]
GT119
  ACROU4_08985 (SpovE) [XUW68988.1]
  ACROU4_19670 [XUW67143.1]
  ACROU4_08800 [XUW68952.1]
GT122
  ACROU4_17675 (EpsG) [XUW66774.1]
GTnc
  ACROU4_04365 [XUW68162.1]
  ACROU4_04375 [XUW69313.1]
  ACROU4_19535 [XUW67117.1]
PL1
  ACROU4_04475 [XUW68182.1]
  ACROU4_10770 [XUW65534.1]
PL9
  ACROU4_18815 [XUW66980.1]
CE4
  ACROU4_04670 (PdaA) [XUW68220.1]
  ACROU4_05590 [XUW68368.1]
  ACROU4_00930 (PdaB) [XUW67575.1]
  ACROU4_07355 [XUW68687.1]
  ACROU4_09735 [XUW69133.1]
CE7
  ACROU4_01995 (CaH) [XUW67753.1]
CE9
  ACROU4_18060 (NagA) [XUW66841.1]
CE14
  ACROU4_11860 (Bshb1) [XUW65723.1]
CEnc
  ACROU4_13635 [XUW66054.1]
CBM34+GH13
  ACROU4_17835 [XUW66801.1]
CBM48+GH13
  ACROU4_15780 (GlgB) [XUW66454.1]
CBM50
  ACROU4_03785 [XUW68056.1]
  ACROU4_12135 [XUW65776.1]
  ACROU4_07120 [XUW68646.1]
  ACROU4_07705 [XUW68748.1]
  ACROU4_14450 [XUW66201.1]
  ACROU4_07640 [XUW68738.1]
  ACROU4_07500 [XUW68713.1]
  ACROU4_01100 [XUW67603.1]
  ACROU4_14305 (SafA) [XUW66172.1]
CBM50+CBM50
  ACROU4_11130 [XUW65588.1]
CBM50+CBM50+CBM50
  ACROU4_05475 (LytE) [XUW68348.1]
CBM50+CBM50+CBM50+CBM50
  ACROU4_11240 [XUW65609.1]
CBM50+CBM50+CBM50+CBM50+CBM50
  ACROU4_05450 [XUW68343.1]
CBM50+CBM50+GH18
  ACROU4_03310 [XUW67974.1]
  ACROU4_00110 [XUW67440.1]
CBM63
  ACROU4_10760 [XUW65532.1]
CBM68+CBM48+GH13
  ACROU4_15315 (PulA) [XUW66366.1]

The entry described above is Bacillus tequilensis AZB.